Organism: Chenopodium quinoa
Source: MapMan bin assignment (PLAZA 5.0)

Genes assigned to this bin (3):
- AUR62004741
- AUR62030923
- LOC110740050 (2-(3-amino-3-carboxypropyl)histidine synthase subunit 2-like)

MapMan bin: Protein biosynthesis > translation elongation > eEF2 mRNA-translocation factor activity > regulatory eEF2 diphthamide-modification > diphthamide biosynthesis protein (DPH2)
Identifier: 17.5.2.2.2
Parent bin: Protein biosynthesis > translation elongation > eEF2 mRNA-translocation factor activity > regulatory eEF2 diphthamide-modification
